Nitrate reduction (assimilation) in Thiocapsa roseopersicina

Class: Nitrogen metabolism. Proteins placed by automatic annotation (unreviewed entries).

Other members. Genes: SAMN05421783_1437 (A0A1H3D6J0)
